Organism: Prosthecobacter debontii. Proteins placed by automatic annotation (unreviewed entries).

Member: dTDP-4-dehydrorhamnose reductase (EC 1.1.1.133). Genes: SAMN02745166_02702 (A0A1T4Y9J8)
  dTDP-beta-L-rhamnose + NADP(+) = dTDP-4-dehydro-beta-L-rhamnose + NADPH + H(+) [RHEA:21796]

Pathway: dTDP-L-rhamnose biosynthesis (carbohydrate biosynthesis) in Prosthecobacter debontii.
